MapMan bin: Chromatin organisation > DNA methylation > RNA-directed DNA methylation (RdDM) pathway > auxiliary factor (MORC)
Species: Oropetium thomaeum
Database: MapMan bin assignment (PLAZA 5.0)
Identifier: 12.5.1.2
Parent bin: Chromatin organisation > DNA methylation > RNA-directed DNA methylation (RdDM) pathway

Genes assigned to this bin (7):
Ot_Chr2_g23389 Ot_Chr2_g17431 Ot_Chr6_gn37288 Ot_Chr3_g18591 Ot_Chr3_gn33707 Ot_Chr1_gn30553 Ot_Chr1_gn30858
